Pathway: NF-kappa B signaling pathway - Microtus oregoni (creeping vole)
KEGG pathway morg04064
Organism: Microtus oregoni (creeping vole) (Eukaryotes > Animals > Mammals > Rodents)
Derived from the reference map by orthology, which does not show that the pathway is active here.
Class: Environmental Information Processing > Signal transduction

## Interactions and regulation (reference wiring, genes placed by orthology)
Key: -> activation, -| inhibition, => induced expression, =| repressed expression, --- binding, -+- dissociation, ..> indirect effect, -/- lost interaction, ... state change.
121450851 [ZAP70] -> Lat (phosphorylation)
Lat -> Plcg1
Prkcq -> Card10 group (Card10, Card14, 121446325 [CARD11], 121465050 [CARD11]) (phosphorylation)
Il1b -> Il1r1
Il1r1 -> the complex of Irak4/121437200 [IRAK1]/121440306 [IRAK1] + Myd88 + Traf6/121440550 [TRAF6]
the complex of Irak4/121437200 [IRAK1]/121440306 [IRAK1] + Myd88 + Traf6/121440550 [TRAF6] -> the complex of Tab1/Tab2 + Map3k7
121438466 [IGH] --- 121444492 [SYK]/121453505 [SYK]
121444492 [SYK]/121453505 [SYK] -> 121436695 [BTK]/121437155 [BTK] (phosphorylation)
the complex of 121436695 [BTK]/121437155 [BTK] + Blnk -> Plcg2
Prkcb -> Card10 group (phosphorylation)
Tnf -> Tnfrsf1a
Tnfrsf1a -> the complex of Traf2/Traf5 + Ripk1 + Tradd
the complex of Traf2/Traf5 + Ripk1 + Tradd -> the complex of Tab1/Tab2 + Map3k7
121443314 [EDA] -> Edar
Edar --- Edaradd
Edaradd --- Traf6/121440550 [TRAF6]
Traf6/121440550 [TRAF6] -> the complex of Tab1/Tab2 + Map3k7
121443314 [EDA] -> 121440200 [EDA2R]
121440200 [EDA2R] --- the complex of Traf3 + Traf6/121440550 [TRAF6]
the complex of Traf3 + Traf6/121440550 [TRAF6] -> the complex of Tab1/Tab2 + Map3k7
121451487 [BIRC2_3]/121451815 [BIRC2_3] ubiquitinates Ripk1
121434767 [CYLD] group (121434767 [CYLD], 121447026 [CYLD], 121447497 [CYLD], 121462255 [CYLD], 121462692 [CYLD], 121462853 [CYLD]) -| Traf6/121440550 [TRAF6]
Map3k7 -> Ikbkb (phosphorylation)
Ikbkb phosphorylates Nfkbia
Nfkbia -+- the complex of Nfkb1 + Rela
the complex of Nfkb1 + Rela => 121451487 [BIRC2_3]/121451815 [BIRC2_3]; Xiap; Bcl2l1; Bcl2; Gadd45a group (Gadd45a, Gadd45b, 121444490 [GADD45], 121453354 [GADD45]); Traf1/Traf2; Bcl2a1; Nfkb2; Il1b; Tnf; Tnfaip3; Nfkbia; Ptgs2; 121456864 [CCL4] group (121456864 [CCL4], 121456879 [CCL4], 121456922 [CCL4], 121456991 [CCL4]); Vcam1
Nfkb1 => 121444859 [CFLAR]
121442926 [CD14]/121453127 [CD14] -> Tlr4
Tlr4 -> the complex of Tirap + Myd88; the complex of Ticam2 + Ticam1
the complex of Ticam2 + Ticam1 -> the complex of Ripk1 + Traf6/121440550 [TRAF6]
the complex of Ripk1 + Traf6/121440550 [TRAF6] -> the complex of Tab1/Tab2 + Map3k7
the complex of Tirap + Myd88 -> the complex of Irak4/121437200 [IRAK1]/121440306 [IRAK1] + Traf6/121440550 [TRAF6]
the complex of Irak4/121437200 [IRAK1]/121440306 [IRAK1] + Traf6/121440550 [TRAF6] -> the complex of Tab1/Tab2 + Map3k7
Trim25/121436060 [TRIM25] ubiquitinates Rigi
Rigi -> Traf2/Traf6/121440550 [TRAF6]
Traf2/Traf6/121440550 [TRAF6] -> the complex of Tab1/Tab2 + Map3k7
Ppp1r13l -| Rela
121437366 [TNFSF5]/121437564 [TNFSF5] -> Cd40
Cd40 --- Traf6/121440550 [TRAF6]; the complex of Traf2 + Traf3
the complex of Traf2 + Traf3 -> Map3k14
Map3k14 -> Chuk (phosphorylation)
Chuk -> Nfkb2 (phosphorylation)
121451487 [BIRC2_3]/121451815 [BIRC2_3] ubiquitinates Traf3
Csnk2a2/Csnk2a1/Csnk2b phosphorylates Nfkbia
Nfkbia -+- the complex of Nfkb1 + Rela
the complex of Nfkb1 + Rela => Bcl2l1; Bcl2a1
Nfkbia -+- the complex of Nfkb1 + Rela
the complex of Nfkb1 + Rela => Plau; Bcl2l1
Tnfsf11 -> Tnfrsf11a
Tnfrsf11a --- the complex of Traf6/121440550 [TRAF6] + Traf2
the complex of Traf6/121440550 [TRAF6] + Traf2 -> Map3k14; the complex of Tab1/Tab2 + Map3k7
the complex of Lta + Ltb -> Ltbr
Ltbr --- the complex of Traf2 + Traf5; the complex of Traf2 + Traf3
the complex of Traf2 + Traf5 -> Map3k14
Map3k14 -> the complex of Tab1/Tab2 + Map3k7
the complex of Traf2 + Traf3 -> Map3k14
Tnfsf14 -> Ltbr
Tnfsf13b -> Tnfrsf13c
Tnfrsf13c --- the complex of Traf2 + Traf3
the complex of Traf2 + Traf3 -> Map3k14; 121436695 [BTK]/121437155 [BTK]
121436695 [BTK]/121437155 [BTK] -> the complex of 121437198 [IKBKG]/121440264 [IKBKG] + Chuk + Ikbkb
121440200 [EDA2R] --- the complex of Traf3 + Traf6/121440550 [TRAF6]
the complex of Traf3 + Traf6/121440550 [TRAF6] -> Map3k14
the complex of Relb + Nfkb2 => Ccl19; Ccl21; Cxcl12; Tnfsf13b; Icam1

## Genes
Plcg1 (121460138): 1-phosphatidylinositol 4,5-bisphosphate phosphodiesterase gamma-1 isoform X1 [K01116; EC 3.1.4.11]
Plau (121438633): urokinase plasminogen activator [K01348; EC 3.4.21.73]
Bcl2 (121445969): apoptosis regulator Bcl-2 [K02161]
Bcl2a1 (121444760): hematopoietic Bcl-2-related protein A1 [K02162]
Nfkb1 (121450269): nuclear factor NF-kappa-B p105 subunit isoform X1 [K02580]
Ripk1 (121433918): receptor-interacting serine/threonine-protein kinase 1 isoform X1 [K02861; EC 2.7.11.1]
Csnk2a2 (121446939): casein kinase II subunit alpha' isoform X1 [K03097; EC 2.7.11.1]
Csnk2a1 (121460001): casein kinase II subunit alpha [K03097; EC 2.7.11.1]
Csnk2b (121435317): casein kinase II subunit beta [K03115]
Tnf (121435312): tumor necrosis factor isoform X1 [K03156]
Ltb (121435287): lymphotoxin beta (TNF superfamily, member 3) [K03157]
Tnfrsf1a (121435813): LOW QUALITY PROTEIN: tumor necrosis factor receptor superfamily member 1A [K03158]
Ltbr (121438240): tumor necrosis factor receptor superfamily member 3 isoform X1 [K03159]
Cd40 (121460322): tumor necrosis factor receptor superfamily member 5 [K03160]
121437366: CD40 ligand-like [K03161]
121437564: CD40 ligand-like [K03161]
Tradd (121447075): tumor necrosis factor receptor type 1-associated DEATH domain protein [K03171]
Traf1 (121463026): TNF receptor-associated factor 1 [K03172]
Traf2 (121463096): TNF receptor-associated factor 2 [K03173; EC 2.3.2.27]
Traf3 (121434311): TNF receptor-associated factor 3 isoform X1 [K03174]
121440550: TNF receptor-associated factor 6 [K03175; EC 2.3.2.27]
Traf6 (121465651): TNF receptor-associated factor 6 [K03175; EC 2.3.2.27]
Il1r1 (121450585): interleukin-1 receptor type 1 isoform X1 [K04386]
121442926: monocyte differentiation antigen CD14-like [K04391]
121453127: monocyte differentiation antigen CD14-like [K04391]
Gadd45a (121438388): growth arrest and DNA damage-inducible protein GADD45 alpha [K04402]
121444490: growth arrest and DNA damage-inducible protein GADD45 gamma isoform X1 [K04402]
121453354: growth arrest and DNA damage-inducible protein GADD45 gamma isoform X1 [K04402]
Gadd45b (121459519): growth arrest and DNA damage-inducible protein GADD45 beta [K04402]
Tab1 (121461507): TAK1-binding protein 1 [K04403]
Tab2 (121466422): TGF-beta-activated kinase 1 and MAP3K7-binding protein 2 [K04404]
Map3k7 (121458412): mitogen-activated protein kinase kinase kinase 7 isoform X1 [K04427; EC 2.7.11.25]
Map3k14 (121436161): mitogen-activated protein kinase kinase kinase 14 isoform X1 [K04466; EC 2.7.11.25]
Chuk (121454691): inhibitor of nuclear factor kappa-B kinase subunit alpha isoform X1 [K04467; EC 2.7.11.10]
Nfkb2 (121453851): nuclear factor NF-kappa-B p100 subunit isoform X1 [K04469]
Il1b (121460531): interleukin-1 beta [K04519]
Bcl2l1 (121460139): bcl-2-like protein 1 [K04570]
121444859: CASP8 and FADD-like apoptosis regulator isoform X1 [K04724]
Xiap (121439471): E3 ubiquitin-protein ligase XIAP [K04725; EC 2.3.2.27]
Myd88 (121464317): myeloid differentiation primary response protein MyD88 [K04729]
121437200: interleukin-1 receptor-associated kinase 1 [K04730; EC 2.7.11.1]
121440306: interleukin-1 receptor-associated kinase 1-like [K04730; EC 2.7.11.1]
Irak4 (121441443): interleukin-1 receptor-associated kinase 4 [K04733; EC 2.7.11.1]
Nfkbia (121452602): NF-kappa-B inhibitor alpha [K04734]
Rela (121454688): transcription factor p65 isoform X1 [K04735]
Tnfrsf11a (121446381): tumor necrosis factor receptor superfamily member 11A [K05147]
Tnfrsf13c (121461476): tumor necrosis factor receptor superfamily member 13C isoform X1 [K05151]
Edar (121451085): tumor necrosis factor receptor superfamily member EDAR [K05162]
121440200: tumor necrosis factor receptor superfamily member 27-like isoform X1 [K05163]
Lbp (121460204): lipopolysaccharide-binding protein [K05399]
Ly96 (121458518): lymphocyte antigen 96 [K05400]
Tirap (121452013): toll-interleukin 1 receptor (TIR) domain-containing adaptor protein [K05403]
Ticam2 (121453175): TRIF-related adaptor molecule [K05409]
Lta (121435321): lymphotoxin-alpha [K05468]
Tnfsf11 (121464236): tumor necrosis factor ligand superfamily member 11 [K05473]
Tnfsf13b (121462358): tumor necrosis factor ligand superfamily member 13B [K05476]
Tnfsf14 (121459912): tumor necrosis factor ligand superfamily member 14 [K05477]
121443314: ectodysplasin-A-like isoform X1 [K05480]
Ccl19 (121458563): C-C motif chemokine 19 [K05512]
Ticam1 (121459211): TIR domain-containing adapter molecule 1 [K05842]
Lyn (121451525): tyrosine-protein kinase Lyn isoform X1 [K05854; EC 2.7.10.2]
121444492: spleen tyrosine kinase [K05855; EC 2.7.10.2]
121453505: spleen tyrosine kinase [K05855; EC 2.7.10.2]
Lck (121448144): tyrosine-protein kinase Lck [K05856; EC 2.7.10.2]
Plcg2 (121447066): 1-phosphatidylinositol 4,5-bisphosphate phosphodiesterase gamma-2 [K05859; EC 3.1.4.11]
Icam1 (121451925): intercellular adhesion molecule 1 isoform X1 [K06490]
Vcam1 (121451870): vascular cell adhesion protein 1 [K06527]
121438466: immunoglobulin epsilon heavy chain-like [K06856]
Ikbkb (121462326): inhibitor of nuclear factor kappa-B kinase subunit beta [K07209; EC 2.7.11.10]
121437198: inhibitor of nuclear factor kappa-B kinase subunit gamma [K07210]
121440264: inhibitor of nuclear factor kappa-B kinase subunit gamma [K07210]
121450851: tyrosine-protein kinase ZAP-70 [K07360; EC 2.7.10.2]
Lat (121457992): linker for activation of T-cells family member 1 isoform X1 [K07362]
121446325: caspase recruitment domain-containing protein 11 [K07367]
121465050: caspase recruitment domain-containing protein 11 [K07367]
Bcl10 (121452761): B-cell lymphoma/leukemia 10 [K07368]
Malt1 (121438805): mucosa-associated lymphoid tissue lymphoma translocation protein 1 isoform X1 [K07369; EC 3.4.22.-]
121440582: mucosa-associated lymphoid tissue lymphoma translocation protein 1 [K07369; EC 3.4.22.-]
121436695: Bruton agammaglobulinemia tyrosine kinase [K07370; EC 2.7.10.2]
121437155: Bruton agammaglobulinemia tyrosine kinase [K07370; EC 2.7.10.2]
Blnk (121454039): B-cell linker protein isoform X1 [K07371]
121434767: LOW QUALITY PROTEIN: ubiquitin carboxyl-terminal hydrolase CYLD-like [K08601; EC 3.4.19.12]
121447026: ubiquitin carboxyl-terminal hydrolase CYLD-like [K08601; EC 3.4.19.12]
121447497: LOW QUALITY PROTEIN: ubiquitin carboxyl-terminal hydrolase CYLD-like [K08601; EC 3.4.19.12]
121462255: ubiquitin carboxyl-terminal hydrolase CYLD-like [K08601; EC 3.4.19.12]
121462692: ubiquitin carboxyl-terminal hydrolase CYLD-like [K08601; EC 3.4.19.12]
121462853: LOW QUALITY PROTEIN: ubiquitin carboxyl-terminal hydrolase CYLD-like [K08601; EC 3.4.19.12]
Relb (121449466): transcription factor RelB isoform X1 [K09253]
Traf5 (121435869): TNF receptor-associated factor 5 [K09849]
Cxcl12 (121437111): C-X-C motif chemokine 12 [K10031]
Pidd1 (121457783): leucine-rich repeats and death domain-containing protein [K10130]
Tlr4 (121433864): toll-like receptor 4 [K10160]
121441205: ubiquitin-conjugating enzyme E2 I [K10577]
121442003: ubiquitin-conjugating enzyme E2 I [K10577]
121442069: ubiquitin-conjugating enzyme E2 I [K10577]
121443588: ubiquitin-conjugating enzyme E2 I [K10577]
121448699: ubiquitin-conjugating enzyme E2 I [K10577]
121455860: ubiquitin-conjugating enzyme E2 I [K10577]
Ube2i (121463657): SUMO-conjugating enzyme UBC9 [K10577]
121436060: tripartite motif-containing protein 25 [K10652; EC 2.3.2.27]
Trim25 (121456220): tripartite motif-containing protein 25 [K10652; EC 2.3.2.27]
Tnfaip3 (121450083): tumor necrosis factor, alpha-induced protein 3 [K11859; EC 3.4.19.12]
Ptgs2 (121455411): prostaglandin G/H synthase 2 [K11987; EC 1.14.99.1]
Rigi (121458250): antiviral innate immune response receptor RIG-I [K12646; EC 5.6.2.6]
121456864: C-C motif chemokine 4-like isoform X1 [K12964]
121456879: C-C motif chemokine 4-like isoform X1 [K12964]
121456922: C-C motif chemokine 4-like isoform X1 [K12964]
121456991: C-C motif chemokine 4-like [K12964]
121451487: baculoviral IAP repeat-containing protein 2/3 [K16060]
121451815: baculoviral IAP repeat-containing protein 2/3 [K16060]
Ccl21 (121458458): C-C motif chemokine 21 [K16062]
Pias4 (121459706): E3 SUMO-protein ligase PIAS4 [K16065; EC 2.3.2.27]
Erc1 (121432767): ELKS/Rab6-interacting/CAST family member 1 isoform X1 [K16072]
Prkcq (121432622): novel protein kinase C theta type [K18052; EC 2.7.11.13]
Prkcb (121458065): protein kinase C beta type [K19662; EC 2.7.11.13]
Card10 (121461501): caspase recruitment domain-containing protein 10 [K20912]
Card14 (121436301): caspase recruitment domain-containing protein 14 [K20913]
Edaradd (121432566): ectodysplasin-A receptor-associated adapter protein [K23324]
Parp1 (121435871): poly [ADP-ribose] polymerase 1 [K24070; EC 2.4.2.30]
Ppp1r13l (121449311): RelA-associated inhibitor [K27356]
